A KEGG organism pathway
Organism: Leuconostoc carnosum (Prokaryotes > Bacteria > Bacilli > Leuconostoc)
Projected from a reference pathway through KEGG orthologs, so not all of it need apply to this organism.

Reaction sequence 1 (genes listed for only part of it):
1) Chorismate <=> Isochorismate. Reaction R01717. No gene is listed for this step.
2) Isochorismate => 2-Succinyl-5-enolpyruvyl-6-hydroxy-3-cyclohexene-1-carboxylate. Isochorismate + 2-Oxoglutarate <=> 2-Succinyl-5-enolpyruvyl-6-hydroxy-3-cyclohexene-1-carboxylate + CO2 (R08165, EC 2.2.1.9). Catalysed by 2-succinyl-5-enolpyruvyl-6-hydroxy-3-cyclohexene-1-carboxylate synthase: C270_03680.
3) 2-Succinyl-5-enolpyruvyl-6-hydroxy-3-cyclohexene-1-carboxylate => (1R,6R)-6-Hydroxy-2-succinylcyclohexa-2,4-diene-1-carboxylate. 2-Succinyl-5-enolpyruvyl-6-hydroxy-3-cyclohexene-1-carboxylate <=> (1R,6R)-6-Hydroxy-2-succinylcyclohexa-2,4-diene-1-carboxylate + Pyruvate (R08166, EC 4.2.99.20). Catalysed by 2-succinyl-6-hydroxy-2,4-cyclohexadiene-1-carboxylate synthase: C270_03685.
4) (1R,6R)-6-Hydroxy-2-succinylcyclohexa-2,4-diene-1-carboxylate => 2-Succinylbenzoate. 2-Succinylbenzoate + H2O <=> (1R,6R)-6-Hydroxy-2-succinylcyclohexa-2,4-diene-1-carboxylate (R04031, EC 4.2.1.113). Catalysed by o-succinylbenzoate synthase: C270_03690.
5) 2-Succinylbenzoate => 2-Succinylbenzoyl-CoA. ATP + 2-Succinylbenzoate + CoA <=> AMP + Diphosphate + 2-Succinylbenzoyl-CoA (R04030, EC 6.2.1.26). Catalysed by o-succinylbenzoate---CoA ligase: C270_00195.
6) 2-Succinylbenzoyl-CoA <=> 1,4-Dihydroxy-2-naphthoyl-CoA. 2-Succinylbenzoyl-CoA <=> 1,4-Dihydroxy-2-naphthoyl-CoA + H2O (R07263, EC 4.1.3.36). Catalysed by naphthoate synthase: C270_00120.
7) 1,4-Dihydroxy-2-naphthoyl-CoA => 1,4-Dihydroxy-2-naphthoate. 1,4-Dihydroxy-2-naphthoyl-CoA + H2O <=> 1,4-Dihydroxy-2-naphthoate + CoA (R07262, EC 3.1.2.28). Catalysed by 1,4-dihydroxy-2-naphthoyl-CoA hydrolase: C270_00115.
8) 1,4-Dihydroxy-2-naphthoate + all-trans-Polyprenyl diphosphate => Demethylmenaquinol. all-trans-Polyprenyl diphosphate + 1,4-Dihydroxy-2-naphthoate <=> Demethylmenaquinol + Diphosphate + CO2 (R10757, EC 2.5.1.74). Catalysed by 1,4-dihydroxy-2-naphthoate polyprenyltransferase: C270_01560.
9) Demethylmenaquinol => Menaquinol. Demethylmenaquinol + S-Adenosyl-L-methionine <=> Menaquinol + S-Adenosyl-L-homocysteine (R09736, EC 2.1.1.163). Catalysed by demethylmenaquinone methyltransferase / 2-methoxy-6-polyprenyl-1,4-benzoquinol methylase: ubiE (C270_00200).

Further reactions:
- 2-Methoxy-6-all-trans-polyprenyl-1,4-benzoquinol => 5-Methoxy-2-methyl-3-(all-trans-polyprenyl)benzene-1,4-diol. S-Adenosyl-L-methionine + 2-Methoxy-6-all-trans-polyprenyl-1,4-benzoquinol <=> S-Adenosyl-L-homocysteine + 5-Methoxy-2-methyl-3-(all-trans-polyprenyl)benzene-1,4-diol (R09737, EC 2.1.1.201). Catalysed by demethylmenaquinone methyltransferase / 2-methoxy-6-polyprenyl-1,4-benzoquinol methylase: ubiE.
- Phylloquinone => Phylloquinol. Phylloquinone + NADH + H+ <=> Phylloquinol + NAD+ (R03816, EC 1.6.5.2). Catalysed by NAD(P)H dehydrogenase (quinone): C270_04190.
- Menaquinone => Menaquinol. Menaquinone + H+ + NADH <=> Menaquinol + NAD+ (R02964, EC 1.6.5.2). Catalysed by NAD(P)H dehydrogenase (quinone): C270_04190.
- 2-Polyprenyl-6-methoxy-1,4-benzoquinone + S-Adenosyl-L-methionine <=> 2-Polyprenyl-3-methyl-6-methoxy-1,4-benzoquinone + S-Adenosyl-L-homocysteine (R08774). Catalysed by demethylmenaquinone methyltransferase / 2-methoxy-6-polyprenyl-1,4-benzoquinol methylase: ubiE.

This pathway is Ubiquinone and other terpenoid-quinone biosynthesis - Leuconostoc carnosum.
KEGG pathway lcn00130
Class: Metabolism > Metabolism of cofactors and vitamins

Ubiquinone (UQ), also called coenzyme Q, and plastoquinone (PQ) are electron carriers in oxidative phosphorylation and photosynthesis, respectively. The quinoid nucleus of ubiquinone is derived from the shikimate pathway; 4-hydroxybenzoate is directly formed from chorismate in bacteria, while it can be formed from either chorismate or tyrosine in yeast. The following biosynthesis of terpenoid moiety involves reactions of prenylation, decarboxylation, and three hydroxylations alternating with three methylations. The order of these reactions are somewhat different between bacteria and yeast. Phylloquinone (vitamin K1), menaquinone (vitamin K2), and tocopherol (vitamin E) are fat-soluble vitamins. Phylloquinone is a compound present in all photosynthetic plants serving as a cofactor for photosystem I-mediated electron transport. Menaquinone is an obligatory component of the electron-transfer pathway in bacteria.
